Protein neddylation in Ornithorhynchus anatinus

Class: Protein modification. Proteins placed by automatic annotation (unreviewed entries).

Other members. Genes: NAE1 (F7CCH9), UBA3 (F7EP98)
